MapMan bin: RNA processing > RNA modification > mRNA methylation > adenosine N6-methylation
Species: Punica granatum
Database: MapMan bin assignment (PLAZA 5.0)
Identifier: 16.5.8.1
Parent bin: RNA processing > RNA modification > mRNA methylation
Child terms with annotated genes: RNA processing > RNA modification > mRNA methylation > adenosine N6-methylation > adenosine N6-methyltransferase complex (4); RNA processing > RNA modification > mRNA methylation > adenosine N6-methylation > E3 ubiquitin ligase (HAKAI) (1)

RNA processing > RNA modification > mRNA methylation > adenosine N6-methylation > adenosine N6-methyltransferase complex (4):
PGR004G1788, PGR031G2117, PGR083G1868, PGR102G0407

RNA processing > RNA modification > mRNA methylation > adenosine N6-methylation > E3 ubiquitin ligase (HAKAI) (1):
- PGR031G1436
